IMP biosynthesis via salvage pathway in Lacticaseibacillus saniviri JCM 17471 = DSM 24301

Class: Purine metabolism. Proteins placed by automatic annotation (unreviewed entries).

Sub-pathway: IMP from hypoxanthine
Step 1 of 1: hypoxanthine phosphoribosyltransferase (EC 2.4.2.8). Genes: IV56_GL000362 (A0A0R2N2L7)
  IMP + diphosphate = hypoxanthine + 5-phospho-alpha-D-ribose 1-diphosphate [RHEA:17973]
  GMP + diphosphate = guanine + 5-phospho-alpha-D-ribose 1-diphosphate [RHEA:25424]
